Sphingomonas sp. NIC1

Carbohydrate-active enzymes of this genome, by CAZy family (locus or protein name [GenBank protein]).
Taxonomy ID: 1961362
Lineage: cellular organisms; Bacteria; Pseudomonadati; Pseudomonadota; Alphaproteobacteria; Sphingomonadales; Sphingomonadaceae; Sphingomonas; unclassified Sphingomonas
Glycoside Hydrolases (GH) in 52 proteins; GlycosylTransferases (GT) in 34 proteins; Polysaccharide Lyases (PL) in 2 proteins; Carbohydrate Esterases (CE) in 6 proteins; Carbohydrate-Binding Modules (CBM) in 6 proteins

GH2 (2): A7E77_11855 [ANC87533.1]; A7E77_11890 [ANC88428.1]
GH3 (5): A7E77_04255 [ANC86169.1]; A7E77_04290 [ANC86174.1]; A7E77_11720 [ANC87506.1]; A7E77_03160 [ANC85969.1]; A7E77_11850 [ANC87532.1]
GH9 (1): A7E77_15305 [ANC88136.1]
GH10 (1): A7E77_15275 [ANC88131.1]
GH13 (4): A7E77_15675 [ANC88492.1]; A7E77_15680 [ANC88204.1]; A7E77_08940 [ANC87006.1]; A7E77_03995 [ANC86120.1]
GH15 (2): A7E77_02210 [ANC85809.1]; A7E77_13705 [ANC87862.1]
GH18+CE4+GT2 (1): A7E77_11235 [ANC87422.1]
GH20 (1): A7E77_11860 [ANC87534.1]
GH23 (3): A7E77_15390 [ANC88151.1]; A7E77_08750 [ANC86971.1]; A7E77_00005 [ANC88237.1]
GH24 (1): A7E77_00320 [ANC85477.1]
GH25 (1): A7E77_03415 [ANC88296.1]
GH28 (1): A7E77_09515 [ANC87115.1]
GH29 (1): A7E77_11835 [ANC87529.1]
GH31 (2): A7E77_15270 [ANC88130.1]; A7E77_01690 [ANC85718.1]
GH35 (1): A7E77_11650 [ANC87494.1]
GH37 (1): A7E77_14605 [ANC88012.1]
GH43 (1): A7E77_04025 [ANC86126.1]
GH43+CBMnc (1): A7E77_04225 [ANC86163.1]
GH51 (1): A7E77_11820 [ANC87526.1]
GH55 (1): A7E77_13775 [ANC88459.1]
GH68 (1): A7E77_11610 [ANC88424.1]
GH77 (1): A7E77_03990 [ANC86119.1]
GH84 (1): A7E77_14930 [ANC88070.1]
GH92 (2): A7E77_11440 [ANC87458.1]; A7E77_11840 [ANC87530.1]
GH97 (1): A7E77_15670 [ANC88493.1]
GH102 (1): A7E77_13320 [ANC88454.1]
GH103 (1): A7E77_15030 [ANC88087.1]
GH105 (1): A7E77_11645 [ANC87493.1]
GH108 (1): A7E77_03795 [ANC86083.1]
GH125 (1): A7E77_11845 [ANC87531.1]
GH130 (4): A7E77_08945 [ANC87007.1]; A7E77_15825 [ANC88228.1]; A7E77_06240 [ANC86520.1]; A7E77_09805 [ANC87170.1]
GH144 (1): A7E77_04245 [ANC86167.1]
GT2 (7): A7E77_02195 [ANC85806.1]; A7E77_09000 [ANC87018.1]; A7E77_00945 [ANC85587.1]; A7E77_12070 [ANC87569.1]; A7E77_07155 [ANC86689.1]; A7E77_13860 [ANC87884.1]; A7E77_09875 [ANC87183.1]
GT4 (12): A7E77_08935 [ANC87005.1]; A7E77_14845 [ANC88056.1]; A7E77_14170 [ANC88468.1]; A7E77_00920 [ANC85582.1]; A7E77_07990 [ANC86838.1]; A7E77_09360 [ANC87085.1]; A7E77_02235 [ANC85813.1]; A7E77_09785 [ANC87167.1]; A7E77_01580 [ANC85699.1]; A7E77_12290 [ANC87606.1]; A7E77_00935 [ANC85585.1]; A7E77_08005 [ANC86841.1]
GT5 (1): A7E77_14620 [ANC88015.1]
GT20 (1): A7E77_02215 [ANC88275.1]
GT26 (1): A7E77_13600 [ANC87841.1]
GT28 (1): A7E77_03230 [ANC85982.1]
GT35 (1): A7E77_14635 [ANC88018.1]
GT39 (1): A7E77_09880 [ANC87184.1]
GT51 (5): A7E77_07495 [ANC86751.1]; A7E77_09695 [ANC87149.1]; A7E77_12340 [ANC87616.1]; A7E77_07775 [ANC86800.1]; A7E77_06895 [ANC86644.1]
GT119 (2): A7E77_00590 [ANC85526.1]; A7E77_03235 [ANC88293.1]
GT121 (1): A7E77_09310 [ANC87075.1]
PL11 (1): A7E77_11635 [ANC87492.1]
PL26 (1): A7E77_11620 [ANC87489.1]
CE2 (1): A7E77_04275 [ANC88307.1]
CE9 (1): A7E77_11885 [ANC87538.1]
CE12 (2): A7E77_11665 [ANC87497.1]; A7E77_11670 [ANC88426.1]
CE20 (1): A7E77_15320 [ANC88137.1]
CBM48+GH13 (4): A7E77_03980 [ANC86117.1]; A7E77_14630 [ANC88017.1]; A7E77_03985 [ANC86118.1]; A7E77_14610 [ANC88013.1]
CBM85 (1): A7E77_15280 [ANC88132.1]